Tricarboxylic acid cycle in Fusarium sporotrichioides

Class: Carbohydrate metabolism. Proteins placed by automatic annotation (unreviewed entries).

Sub-pathway: succinate from succinyl-CoA (ligase route)
Step 1 of 1: succinate--CoA ligase (ADP-forming) (EC 6.2.1.5). Genes: FSPOR_7077 (A0A395S084), FSPOR_505 (A0A395STU8)
  succinate + ATP + CoA = succinyl-CoA + ADP + phosphate [RHEA:17661]

Sub-pathway: fumarate from succinate (eukaryal route)
Step 1 of 1: succinate dehydrogenase (EC 1.3.5.1). Genes: FSPOR_7545 (A0A395RYN4), FSPOR_2588 (A0A395SJF1)
  a quinone + succinate = fumarate + a quinol [RHEA:40523]
